# Lipid metabolism > fatty acid biosynthesis > plastidial fatty acid synthase (ptFAS) system > ketoacyl-ACP synthase (ptKAS) activities > ketoacyl-ACP synthase I

Organism: Erigeron canadensis
Source: MapMan bin assignment (PLAZA 5.0)

Genes assigned to this bin (7):
- ECA240G1808
- ECA248G1197
- ECA234G2576
- ECA236G3232
- ECA248G3642
- ECA248G3167
- ECA234G1979

Identifier: 5.1.4.2.1
Parent bin: Lipid metabolism > fatty acid biosynthesis > plastidial fatty acid synthase (ptFAS) system > ketoacyl-ACP synthase (ptKAS) activities
